Organism: Companilactobacillus nodensis DSM 19682 = JCM 14932 = NBRC 107160. Proteins placed by automatic annotation (unreviewed entries).

Member: fructose-bisphosphatase (EC 3.1.3.11). Genes: fbp (FD03_GL000998, A0A0R1KBK8)
  beta-D-fructose 1,6-bisphosphate + H2O = beta-D-fructose 6-phosphate + phosphate [RHEA:11064]
Member: pyruvate, water dikinase (EC 2.7.9.2). Genes: FD03_GL001365 (A0A0R1K6G5)
  pyruvate + ATP + H2O = phosphoenolpyruvate + AMP + phosphate + 2 H(+) [RHEA:11364]
Member: glucose-6-phosphate isomerase (EC 5.3.1.9). Genes: pgi (FD03_GL002468, A0A0R1KB76)
  alpha-D-glucose 6-phosphate = beta-D-fructose 6-phosphate [RHEA:11816]
Member: triose-phosphate isomerase (EC 5.3.1.1). Genes: tpiA (FD03_GL001766, A0A0R1KK03)
  D-glyceraldehyde 3-phosphate = dihydroxyacetone phosphate [RHEA:18585]
Member: L-serine ammonia-lyase (EC 4.3.1.17). Genes: FD03_GL001270 (A0A0R1K5M1)
  L-serine = pyruvate + NH4(+) [RHEA:19169]

Pathway: gluconeogenesis (carbohydrate biosynthesis) in Companilactobacillus nodensis DSM 19682 = JCM 14932 = NBRC 107160.
